One subsystem of EMBL GEMs Pediococcus argentinicus DSM 23026, a genome-scale metabolic model of Pediococcus argentinicus DSM 23026: 16 reactions and 19 genes.
The model file names no subsystems; reactions are grouped by the subsystem or pathway that their identifiers have in BiGG, VMH, KEGG or MetaCyc, so a group may be only a fragment of its pathway.

- D-Glycerate 2-phosphate ⇌ H2O + Phosphoenolpyruvate in the cytosol. Enolase (EC 4.2.1.11), encoded by WP_057797710.1 or WP_057800207.1.
- ADP + H+ + Phosphoenolpyruvate → ATP + Pyruvate in the cytosol. Pyruvate kinase (EC 2.7.1.40), encoded by WP_057797544.1.
- L-Lactate + Nicotinamide adenine dinucleotide ⇌ H+ + Nicotinamide adenine dinucleotide - reduced + Pyruvate in the cytosol. L-lactate dehydrogenase (EC 1.1.1.27), encoded by WP_057798744.1 or WP_057800181.1.
- D-Glycerate 2-phosphate ⇌ 3-Phospho-D-glycerate in the cytosol. Phosphoglycerate mutase (EC 5.4.2.12), encoded by WP_057798586.1 or WP_057799246.1 or WP_057800368.1.
- 3-Phospho-D-glycerate + ATP ⇌ 3-Phospho-D-glyceroyl phosphate + ADP in the cytosol. Phosphoglycerate kinase (EC 2.7.2.3), encoded by WP_057800203.1.
- Glyceraldehyde 3-phosphate + Nicotinamide adenine dinucleotide + Phosphate ⇌ 3-Phospho-D-glyceroyl phosphate + H+ + Nicotinamide adenine dinucleotide - reduced in the cytosol. Glyceraldehyde-3-phosphate dehydrogenase (EC 1.2.1.59), encoded by WP_057800201.1.
- D-Fructose 6-phosphate ⇌ Dihydroxyacetone + Glyceraldehyde 3-phosphate in the cytosol. Fructose 6-phosphate aldolase (EC 4.1.2), no gene assigned.
- D-Fructose 1,6-bisphosphate ⇌ Dihydroxyacetone phosphate + Glyceraldehyde 3-phosphate in the cytosol. Fructose-bisphosphate aldolase (EC 4.1.2.13), encoded by WP_057799710.1.
- Dihydroxyacetone phosphate ⇌ Glyceraldehyde 3-phosphate in the cytosol. Triose-phosphate isomerase (EC 5.3.1.1), encoded by WP_057800203.1 or WP_057800205.1.
- D-Glucose 6-phosphate + H2O → D-Glucose + Phosphate in the cytosol. Glucose-6-phosphate phosphatase (EC 3.1.3.9), encoded by WP_057798714.1.
- ATP + D-Glucose → ADP + D-Glucose 6-phosphate + H+ in the cytosol. Hexokinase (D-glucose:ATP) (EC 2.7.1.2), encoded by WP_057797990.1 or WP_057799022.1.
- D-Glucose 6-phosphate ⇌ D-Fructose 6-phosphate in the cytosol. Glucose-6-phosphate isomerase (EC 5.3.1.9), encoded by WP_057799706.1.
- ATP + D-Fructose 6-phosphate → ADP + D-Fructose 1,6-bisphosphate + H+ in the cytosol. Phosphofructokinase (EC 2.7.1.11), encoded by WP_057797542.1.
- Glycogen + Phosphate → D-Glucose 1-phosphate in the cytosol. Glycogen phosphorylase, no gene assigned.
- ATP + D-Glucose 1-phosphate + H+ → ADPglucose + Diphosphate in the cytosol. Glucose-1-phosphate adenylyltransferase (EC 2.7.7.27), encoded by WP_057798314.1.
- ADPglucose → ADP + Glycogen + H+ in the cytosol. Glycogen synthase (ADPGlc) (EC 2.4.1.21), encoded by WP_083486875.1.

Subsystem: Glycolysis / Gluconeogenesis